One subsystem of EMBL GEMs Thermobifida halotolerans YIM 90462, a genome-scale metabolic model of Thermobifida halotolerans YIM 90462: 96 reactions and 35 genes.
The model file names no subsystems; reactions are grouped by the subsystem or pathway that their identifiers have in BiGG, VMH, KEGG or MetaCyc, so a group may be only a fragment of its pathway.

- Acetoacetyl-ACP + H+ + NADPH <=> (3R)-3-Hydroxyacyl-[acyl-carrier protein] + NADP+ in the cytosol. 3-oxoacyl-[acyl-carrier-protein] reductase (n-C4:0) (EC 1.1.1.100), encoded by WP_068688595.1 or WP_068692904.1 or WP_068693397.1.
- (3R)-3-Hydroxyacyl-[acyl-carrier protein] => But-2-enoyl-[acyl-carrier protein] + H2O in the cytosol. 3-hydroxyacyl-[acyl-carrier-protein] dehydratase (n-C4:0) (EC 4.2.1.58), no gene assigned.
- But-2-enoyl-[acyl-carrier protein] + H+ + NADH => Butyryl-ACP (n-C4:0ACP) + NAD+ in the cytosol. Enoyl-[acyl-carrier-protein] reductase (NADH) (n-C4:0) (EC 2.3.1.-), no gene assigned.
- Butyryl-ACP (n-C4:0ACP) + H+ + Malonyl-[acyl-carrier protein] => 3-Oxohexanoyl-[acyl-carrier protein] + Acyl carrier protein + CO2 in the cytosol. 3-oxoacyl-[acyl-carrier-protein] synthase (n-C6:0) (EC 2.3.1.86), encoded by WP_068692808.1 or WP_068693091.1.
- 3-Oxohexanoyl-[acyl-carrier protein] + H+ + NADPH <=> (R)-3-Hydroxyhexanoyl-[acyl-carrier protein] + NADP+ in the cytosol. 3-oxoacyl-[acyl-carrier-protein] reductase (n-C6:0) (EC 2.3.1.86), encoded by WP_068688595.1 or WP_068692904.1 or WP_068693397.1.
- (R)-3-Hydroxyhexanoyl-[acyl-carrier protein] => H2O + Trans-Hex-2-enoyl-[acyl-carrier protein] in the cytosol. 3-hydroxyacyl-[acyl-carrier-protein] dehydratase (n-C6:0) (EC 4.2.1.59), no gene assigned.
- H+ + NADH + Trans-Hex-2-enoyl-[acyl-carrier protein] => Hexanoyl-ACP (n-C6:0ACP) + NAD+ in the cytosol. Enoyl-[acyl-carrier-protein] reductase (NADH) (n-C6:0) (EC 2.3.1.-), no gene assigned.
- H+ + Hexanoyl-ACP (n-C6:0ACP) + Malonyl-[acyl-carrier protein] => 3-Oxooctanoyl-[acyl-carrier protein] + Acyl carrier protein + CO2 in the cytosol. 3-oxoacyl-[acyl-carrier-protein] synthase (n-C8:0) (EC 2.3.1.86), encoded by WP_068692808.1 or WP_068693091.1.
- 3-Oxooctanoyl-[acyl-carrier protein] + H+ + NADPH <=> (R)-3-Hydroxyoctanoyl-[acyl-carrier protein] + NADP+ in the cytosol. 3-oxoacyl-[acyl-carrier-protein] reductase (n-C8:0) (EC 2.3.1.86), encoded by WP_068688595.1 or WP_068692904.1 or WP_068693397.1.
- Acyl carrier protein + ATP + Tetradecanoate (n-C14:0) => AMP + Myristoyl-ACP (n-C14:0ACP) + Diphosphate in the cytosol. Acyl-[acyl-carrier-protein] synthetase (n-C14:0) (EC 6.2.1.20), encoded by WP_068689409.1 or WP_068690388.1.
- H+ + Malonyl-[acyl-carrier protein] + Myristoyl-ACP (n-C14:0ACP) => 3-Oxohexadecanoyl-[acyl-carrier protein] + Acyl carrier protein + CO2 in the cytosol. 3-oxoacyl-[acyl-carrier-protein] synthase (n-C16:0) (EC 2.3.1.86), encoded by WP_068692808.1 or WP_068693091.1.
- 3-Oxohexadecanoyl-[acyl-carrier protein] + H+ + NADPH <=> R-3-hydroxypalmitoyl-[acyl-carrier protein] + NADP+ in the cytosol. 3-oxoacyl-[acyl-carrier-protein] reductase (n-C16:0) (EC 2.3.1.86), encoded by WP_068688595.1 or WP_068692904.1 or WP_068693397.1.
- R-3-hydroxypalmitoyl-[acyl-carrier protein] => H2O + Trans-Hexadec-2-enoyl-[acyl-carrier protein] in the cytosol. 3-hydroxyacyl-[acyl-carrier-protein] dehydratase (n-C16:0) (EC 4.2.1.59), no gene assigned.
- H+ + NADH + Trans-Hexadec-2-enoyl-[acyl-carrier protein] => NAD+ + Palmitoyl-ACP (n-C16:0ACP) in the cytosol. Enoyl-[acyl-carrier-protein] reductase (NADH) (n-C16:0) (EC 1.3.1.9), no gene assigned.
- H+ + Malonyl-[acyl-carrier protein] + Palmitoyl-ACP (n-C16:0ACP) => 3-Oxooctadecanoyl-[acyl-carrier protein] + Acyl carrier protein + CO2 in the cytosol. 3-oxoacyl-[acyl-carrier-protein] synthase (n-C18:0) (EC 2.3.1.41), encoded by WP_068692808.1 or WP_068693091.1.
- 3-Oxooctadecanoyl-[acyl-carrier protein] + H+ + NADPH <=> (R)-3-Hydroxyoctadecanoyl-[acyl-carrier protein] + NADP+ in the cytosol. 3-oxoacyl-[acyl-carrier-protein] reductase (n-C18:0) (EC 1.1.1.100), encoded by WP_068688595.1 or WP_068692904.1 or WP_068693397.1.
- (R)-3-Hydroxyoctadecanoyl-[acyl-carrier protein] => H2O + Trans-octadec-2-enoyl-[acyl-carrier protein] in the cytosol. 3-hydroxyacyl-[acyl-carrier-protein] dehydratase (n-C18:0) (EC 4.2.1.61), no gene assigned.
- H+ + NADH + Trans-octadec-2-enoyl-[acyl-carrier protein] => NAD+ + Octadecanoyl-ACP (n-C18:0ACP) in the cytosol. Enoyl-[acyl-carrier-protein] reductase (NADH) (n-C18:0) (EC 1.3.1.9), no gene assigned.
- Acyl carrier protein + ATP + Tetradecenoate (n-C14:1) => AMP + Diphosphate + Cis-tetradec-7-enoyl-[acyl-carrier protein] (n-C14:1) in the cytosol. Acyl-[acyl-carrier-protein] synthetase  (n-C14:1) (EC 6.2.1.20), encoded by WP_068689409.1 or WP_068690388.1.
- H+ + Malonyl-[acyl-carrier protein] + Cis-tetradec-7-enoyl-[acyl-carrier protein] (n-C14:1) => 3-oxo-cis-palm-9-eoyl-[acyl-carrier protein] + Acyl carrier protein + CO2 in the cytosol. 3-oxoacyl-[acyl-carrier-protein] synthase (n-C16:1) (EC 2.3.1.41), encoded by WP_068692808.1 or WP_068693091.1.
- 3-oxo-cis-palm-9-eoyl-[acyl-carrier protein] + H+ + NADPH => (R)-3-hydroxy-cis-palm-9-eoyl-[acyl-carrier protein] + NADP+ in the cytosol. 3-oxoacyl-[acyl-carrier-protein] reductase (n-C16:1) (EC 1.1.1.100), encoded by WP_068688595.1 or WP_068692904.1 or WP_068693397.1.
- (R)-3-hydroxy-cis-palm-9-eoyl-[acyl-carrier protein] => H2O + Trans-3-cis-9-palmitoleoyl-[acyl-carrier protein] in the cytosol. 3-hydroxyacyl-[acyl-carrier-protein] dehydratase (n-C16:1) (EC 4.2.1.61), no gene assigned.
- H+ + NADPH + Trans-3-cis-9-palmitoleoyl-[acyl-carrier protein] => Cis-hexadec-9-enoyl-[acyl-carrier protein] (n-C16:1) + NADP+ in the cytosol. Enoyl-[acyl-carrier-protein] reductase (NADPH) (n-C16:1) (EC 1.3.1.10), no gene assigned.
- H+ + Cis-hexadec-9-enoyl-[acyl-carrier protein] (n-C16:1) + Malonyl-[acyl-carrier protein] => 3-oxo-cis-vacc-11-enoyl-[acyl-carrier protein] + Acyl carrier protein + CO2 in the cytosol. 3-oxoacyl-[acyl-carrier-protein] synthase (n-C18:1) (EC 2.3.1.179), encoded by WP_068692808.1 or WP_068693091.1.
- 3-oxo-cis-vacc-11-enoyl-[acyl-carrier protein] + H+ + NADPH => (R)-3-hydroxy-cis-vacc-11-enoyl-[acyl-carrier protein] + NADP+ in the cytosol. 3-oxoacyl-[acyl-carrier-protein] reductase (n-C18:1) (EC 1.1.1.100), encoded by WP_068688595.1 or WP_068692904.1 or WP_068693397.1.
- (R)-3-hydroxy-cis-vacc-11-enoyl-[acyl-carrier protein] => H2O + Trans-3-cis-11-vacceoyl-[acyl-carrier protein] in the cytosol. 3-hydroxyacyl-[acyl-carrier-protein] dehydratase (n-C18:1) (EC 4.2.1.61), no gene assigned.
- H+ + NADH + Trans-3-cis-11-vacceoyl-[acyl-carrier protein] => NAD+ + Cis-octadec-11-enoyl-[acyl-carrier protein] (n-C18:1) in the cytosol. Enoyl-[acyl-carrier-protein] reductase (NADH) (n-C18:1) (EC 1.3.1.9), no gene assigned.
- Acyl carrier protein + ATP + Hexadecanoate (n-C16:0) => AMP + Palmitoyl-ACP (n-C16:0ACP) + Diphosphate in the cytosol. Acyl-[acyl-carrier-protein] synthetase  (n-C16:0) (EC 6.2.1.20), encoded by WP_068689409.1 or WP_068690388.1.
- Acyl carrier protein + ATP + Hexadecenoate (n-C16:1) => AMP + Cis-hexadec-9-enoyl-[acyl-carrier protein] (n-C16:1) + Diphosphate in the cytosol. Acyl-[acyl-carrier-protein] synthetase  (n-C16:1), encoded by WP_068689409.1 or WP_068690388.1.
- Acyl carrier protein + ATP + Octadecenoate (n-C18:1) => AMP + Cis-octadec-11-enoyl-[acyl-carrier protein] (n-C18:1) + Diphosphate in the cytosol. Acyl-[acyl-carrier-protein] synthetase  (n-C18:1), encoded by WP_068689409.1 or WP_068690388.1.
- Acyl carrier protein + ATP + Octadecanoate (n-C18:0) => AMP + Octadecanoyl-ACP (n-C18:0ACP) + Diphosphate in the cytosol. Acyl-[acyl-carrier-protein] synthetase  (n-C18:0) (EC 6.2.1.20), encoded by WP_068689409.1 or WP_068690388.1.
- Acyl carrier protein + ATP + Dodecanoate (n-C12:0) => AMP + Dodecanoyl-ACP (n-C12:0ACP) + Diphosphate in the cytosol. Acyl-[acyl-carrier-protein] synthetase  (n-C12:0) (EC 6.2.1.), encoded by WP_068689409.1 or WP_068690388.1.
- Dodecanoyl-ACP (n-C12:0ACP) + H+ + Malonyl-[acyl-carrier protein] => 3-Oxotetradecanoyl-[acyl-carrier protein] + Acyl carrier protein + CO2 in the cytosol. 3-oxoacyl-[acyl-carrier-protein] synthase (n-C14:0) (EC 2.3.1.86), encoded by WP_068692808.1 or WP_068693091.1.
- 3-Oxotetradecanoyl-[acyl-carrier protein] + H+ + NADPH <=> (R)-3-Hydroxytetradecanoyl-[acyl-carrier protein] + NADP+ in the cytosol. 3-oxoacyl-[acyl-carrier-protein] reductase (n-C14:0) (EC 2.3.1.86), encoded by WP_068688595.1 or WP_068692904.1 or WP_068693397.1.
- Acyl carrier protein + ATP + Decanoate (n-C10:0) => AMP + Decanoyl-ACP (n-C10:0ACP) + Diphosphate in the cytosol. Acyl-[acyl-carrier-protein] synthetase  (n-C10:0) (EC 6.2.1.20), encoded by WP_068689409.1 or WP_068690388.1.
- Decanoyl-ACP (n-C10:0ACP) + H+ + Malonyl-[acyl-carrier protein] => 3-Oxododecanoyl-[acyl-carrier protein] + Acyl carrier protein + CO2 in the cytosol. 3-oxoacyl-[acyl-carrier-protein] synthase (n-C12:0) (EC 2.3.1.86), encoded by WP_068692808.1 or WP_068693091.1.
- 3-Oxododecanoyl-[acyl-carrier protein] + H+ + NADPH <=> (R)-3-Hydroxydodecanoyl-[acyl-carrier protein] + NADP+ in the cytosol. 3-oxoacyl-[acyl-carrier-protein] reductase (n-C12:0) (EC 2.3.1.86), encoded by WP_068688595.1 or WP_068692904.1 or WP_068693397.1.
- Acyl carrier protein + ATP + Octanoate (n-C8:0) => AMP + Octanoyl-ACP (n-C8:0ACP) + Diphosphate in the cytosol. Acyl-[acyl-carrier-protein] synthetase  (n-C8:0) (EC 6.2.1.), encoded by WP_068689409.1 or WP_068690388.1.
- H+ + Malonyl-[acyl-carrier protein] + Octanoyl-ACP (n-C8:0ACP) => 3-Oxodecanoyl-[acyl-carrier protein] + Acyl carrier protein + CO2 in the cytosol. 3-oxoacyl-[acyl-carrier-protein] synthase (n-C10:0) (EC 2.3.1.86), encoded by WP_068692808.1 or WP_068693091.1.
- 3-Oxodecanoyl-[acyl-carrier protein] + H+ + NADPH <=> (R)-3-Hydroxydecanoyl-[acyl-carrier protein] + NADP+ in the cytosol. 3-oxoacyl-[acyl-carrier-protein] reductase (n-C10:0) (EC 2.3.1.86), encoded by WP_068688595.1 or WP_068692904.1 or WP_068693397.1.
- (R)-3-Hydroxydecanoyl-[acyl-carrier protein] => H2O + Trans-Dec-2-enoyl-[acyl-carrier protein] in the cytosol. 3-hydroxyacyl-[acyl-carrier-protein] dehydratase (n-C10:0) (EC 4.2.1.59), no gene assigned.
- Trans-Dec-2-enoyl-[acyl-carrier protein] <=> Cis-dec-3-enoyl-[acyl-carrier protein] (n-C10:1) in the cytosol. Trans-2-decenoyl-ACP isomerase, no gene assigned.
- Cis-dec-3-enoyl-[acyl-carrier protein] (n-C10:1) + H+ + Malonyl-[acyl-carrier protein] => 3-oxo-cis-dodec-5-enoyl-[acyl-carrier protein] + Acyl carrier protein + CO2 in the cytosol. 3-oxoacyl-[acyl-carrier-protein] synthase (n-C12:1) (EC 2.3.1.41), encoded by WP_068692808.1 or WP_068693091.1.
- 3-oxo-cis-dodec-5-enoyl-[acyl-carrier protein] + H+ + NADPH => (R)-3-hydroxy-cis-dodec-5-enoyl-[acyl-carrier protein] + NADP+ in the cytosol. 3-oxoacyl-[acyl-carrier-protein] reductase (n-C12:1) (EC 1.1.1.100), encoded by WP_068688595.1 or WP_068692904.1 or WP_068693397.1.
- (R)-3-hydroxy-cis-dodec-5-enoyl-[acyl-carrier protein] => H2O + Trans-3-cis-5-dodecenoyl-[acyl-carrier protein] in the cytosol. 3-hydroxyacyl-[acyl-carrier-protein] dehydratase (n-C12:1) (EC 4.2.1.61), no gene assigned.
- H+ + NADH + Trans-3-cis-5-dodecenoyl-[acyl-carrier protein] => Cis-dodec-5-enoyl-[acyl-carrier protein] (n-C12:1) + NAD+ in the cytosol. Enoyl-[acyl-carrier-protein] reductase (NADH) (n-C12:1) (EC 1.3.1.9), no gene assigned.
- Cis-dodec-5-enoyl-[acyl-carrier protein] (n-C12:1) + H+ + Malonyl-[acyl-carrier protein] => 3-oxo-cis-myristol-7-eoyl-[acyl-carrier protein] + Acyl carrier protein + CO2 in the cytosol. 3-oxoacyl-[acyl-carrier-protein] synthase (n-C14:1) (EC 2.3.1.41), encoded by WP_068692808.1 or WP_068693091.1.
- 3-oxo-cis-myristol-7-eoyl-[acyl-carrier protein] + H+ + NADPH => (R)-3-hydroxy-cis-myristol-7-eoyl-[acyl-carrier protein] + NADP+ in the cytosol. 3-oxoacyl-[acyl-carrier-protein] reductase (n-C14:1) (EC 1.1.1.100), encoded by WP_068688595.1 or WP_068692904.1 or WP_068693397.1.
- (R)-3-hydroxy-cis-myristol-7-eoyl-[acyl-carrier protein] => H2O + Trans-3-cis-7-myristoleoyl-[acyl-carrier protein] in the cytosol. 3-hydroxyacyl-[acyl-carrier-protein] dehydratase (n-C14:1) (EC 4.2.1.61), no gene assigned.
- H+ + NADH + Trans-3-cis-7-myristoleoyl-[acyl-carrier protein] => NAD+ + Cis-tetradec-7-enoyl-[acyl-carrier protein] (n-C14:1) in the cytosol. Enoyl-[acyl-carrier-protein] reductase (NADH) (n-C14:1) (EC 1.3.1.9), no gene assigned.
- 2 D-Alanine + ATP <=> ADP + D-Alanyl-D-alanine + H+ + Phosphate in the cytosol. D-alanine-D-alanine ligase (reversible) (EC 6.3.2.4), encoded by WP_068692497.1 or WP_084012336.1.
- D-Alanyl-D-alanine + ATP + UDP-N-acetylmuramoyl-L-alanyl-D-gamma-glutamyl-meso-2,6-diaminopimelate => ADP + H+ + Phosphate + UDP-N-acetylmuramoyl-L-alanyl-D-glutamyl-meso-2,6-diaminopimeloyl-D-alanyl-D-alanine in the cytosol. UDP-N-acetylmuramoyl-L-alanyl-D-glutamyl-meso-2,6-diaminopimeloyl-D-alanyl-D-alanine synthetase (EC 6.3.2.10), encoded by WP_068689625.1.
- Undecaprenyl phosphate + UDP-N-acetylmuramoyl-L-alanyl-D-glutamyl-meso-2,6-diaminopimeloyl-D-alanyl-D-alanine => Undecaprenyl-diphospho-N-acetylmuramoyl-L-alanyl-D-glutamyl-meso-2,6-diaminopimeloyl-D-alanyl-D-alanine + UMP in the cytosol. Phospho-N-acetylmuramoyl-pentapeptide-transferase (meso-2,6-diaminopimelate) (EC 2.7.8.13), encoded by WP_068689624.1.
- UDP-N-acetyl-D-glucosamine + Undecaprenyl-diphospho-N-acetylmuramoyl-L-alanyl-D-glutamyl-meso-2,6-diaminopimeloyl-D-alanyl-D-alanine => H+ + Undecaprenyl-diphospho-N-acetylmuramoyl-(N-acetylglucosamine)-L-ala-D-glu-meso-2,6-diaminopimeloyl-D-ala-D-ala + UDP in the cytosol. UDP-N-acetylglucosamine-N-acetylmuramyl-(pentapeptide)pyrophosphoryl-undecaprenol N-acetylglucosamine transferase (EC 2.4.1.227), encoded by WP_068689616.1.
- Ethanolamine => Acetaldehyde + Ammonium in the cytosol. Ethanolamine ammonia-lyase (EC 4.3.1.7), no gene assigned.
- ATP [cytosol] + CoA [cytosol] + Decanoate (n-C10:0) [periplasm] + H+ [periplasm] => AMP [cytosol] + Decanoyl-CoA (n-C10:0CoA) [cytosol] + H+ [cytosol] + Diphosphate [cytosol]. Fatty-acid-CoA ligase (decanoate transport via vectoral Co-A coupling), encoded by WP_068688698.1 or WP_068689409.1 or WP_068690426.1 or WP_068691755.1 or WP_068691907.1.
- Decanoyl-CoA (n-C10:0CoA) + H2O => CoA + Decanoate (n-C10:0) + H+ in the cytosol. Fatty-acid-CoA thioesterase (decanoate) (EC 3.1.2.2), encoded by WP_068687542.1.
- ATP [cytosol] + CoA [cytosol] + Dodecanoate (n-C12:0) [periplasm] + H+ [periplasm] => AMP [cytosol] + Dodecanoyl-CoA (n-C12:0CoA) [cytosol] + H+ [cytosol] + Diphosphate [cytosol]. Fatty-acid-CoA ligase (dodecanoate transport via vectoral Co-A coupling), encoded by WP_068688698.1 or WP_068689409.1 or WP_068690426.1 or WP_068691755.1 or WP_068691907.1.
- Dodecanoyl-CoA (n-C12:0CoA) + H2O => CoA + Dodecanoate (n-C12:0) + H+ in the cytosol. Fatty-acid-CoA thioesterase (dodecanoate) (EC 3.1.2.2), encoded by WP_068687542.1.
- ATP [cytosol] + CoA [cytosol] + H+ [periplasm] + Tetradecanoate (n-C14:0) [periplasm] => AMP [cytosol] + H+ [cytosol] + Diphosphate [cytosol] + Tetradecanoyl-CoA (n-C14:0CoA) [cytosol]. Fatty-acid-CoA ligase (tetradecanoate transport via vectoral Co-A coupling), encoded by WP_068688698.1 or WP_068689409.1 or WP_068690426.1 or WP_068691755.1 or WP_068691907.1.
- H2O + Tetradecanoyl-CoA (n-C14:0CoA) => CoA + H+ + Tetradecanoate (n-C14:0) in the cytosol. Fatty-acid-CoA thioesterase (tetradecanoate) (EC 3.1.2.2), encoded by WP_068687542.1.
- ATP [cytosol] + CoA [cytosol] + H+ [periplasm] + Tetradecenoate (n-C14:1) [periplasm] => AMP [cytosol] + H+ [cytosol] + Diphosphate [cytosol] + Tetradecenoyl-CoA (n-C14:1CoA) [cytosol]. Fatty-acid-CoA ligase (tetradecenoate transport via vectoral Co-A coupling), encoded by WP_068688698.1 or WP_068689409.1 or WP_068691755.1 or WP_068691907.1.
- H2O + Tetradecenoyl-CoA (n-C14:1CoA) => CoA + H+ + Tetradecenoate (n-C14:1) in the cytosol. Fatty-acid-CoA thioesterase (tetradecenoate), encoded by WP_068687542.1.
- ATP [cytosol] + CoA [cytosol] + H+ [periplasm] + Hexadecanoate (n-C16:0) [periplasm] => AMP [cytosol] + H+ [cytosol] + Palmitoyl-CoA (n-C16:0CoA) [cytosol] + Diphosphate [cytosol]. Fatty-acid-CoA ligase (hexadecanoate transport via vectoral Co-A coupling), encoded by WP_068688698.1 or WP_068689409.1 or WP_068690426.1 or WP_068691755.1 or WP_068691907.1.
- H2O + Palmitoyl-CoA (n-C16:0CoA) => CoA + H+ + Hexadecanoate (n-C16:0) in the cytosol. Fatty-acid-CoA thioesterase (hexadecanoate) (EC 3.1.2.22), encoded by WP_068687542.1.
- ATP [cytosol] + CoA [cytosol] + H+ [periplasm] + Hexadecenoate (n-C16:1) [periplasm] => AMP [cytosol] + H+ [cytosol] + Hexadecenoyl-CoA (n-C16:1CoA) [cytosol] + Diphosphate [cytosol]. Fatty-acid-CoA ligase (hexadecenoate transport via vectoral Co-A coupling), encoded by WP_068688698.1 or WP_068689409.1 or WP_068691755.1 or WP_068691907.1.
- H2O + Hexadecenoyl-CoA (n-C16:1CoA) => CoA + H+ + Hexadecenoate (n-C16:1) in the cytosol. Fatty-acid-CoA thioesterase (hexadecenoate), encoded by WP_068687542.1.
- ATP [cytosol] + CoA [cytosol] + H+ [periplasm] + Octadecanoate (n-C18:0) [periplasm] => AMP [cytosol] + H+ [cytosol] + Diphosphate [cytosol] + Stearoyl-CoA (n-C18:0CoA) [cytosol]. Fatty-acid-CoA ligase (octadecanoate transport via vectoral Co-A coupling), encoded by WP_068688698.1 or WP_068689409.1 or WP_068691755.1 or WP_068691907.1.
- H2O + Stearoyl-CoA (n-C18:0CoA) => CoA + H+ + Octadecanoate (n-C18:0) in the cytosol. Fatty-acid-CoA thioesterase (octadecanoate) (EC 3.1.2.2), encoded by WP_068687542.1.
- ATP [cytosol] + CoA [cytosol] + H+ [periplasm] + Octadecenoate (n-C18:1) [periplasm] => AMP [cytosol] + H+ [cytosol] + Octadecenoyl-CoA (n-C18:1CoA) [cytosol] + Diphosphate [cytosol]. Fatty-acid-CoA ligase (octadecenoate transport via vectoral Co-A coupling), encoded by WP_068688698.1 or WP_068689409.1 or WP_068691755.1 or WP_068691907.1.
- H2O + Octadecenoyl-CoA (n-C18:1CoA) => CoA + H+ + Octadecenoate (n-C18:1) in the cytosol. Fatty-acid-CoA thioesterase (octadecenoate), encoded by WP_068687542.1.
- ATP [cytosol] + CoA [cytosol] + H+ [periplasm] + Hexanoate (n-C6:0) [periplasm] => AMP [cytosol] + H+ [cytosol] + Hexanoyl-CoA (n-C6:0CoA) [cytosol] + Diphosphate [cytosol]. Fatty-acid-CoA ligase (hexanoate transport via vectoral Co-A coupling), encoded by WP_068688698.1 or WP_068689409.1 or WP_068690426.1 or WP_068691755.1 or WP_068691907.1.
- H2O + Hexanoyl-CoA (n-C6:0CoA) => CoA + H+ + Hexanoate (n-C6:0) in the cytosol. Fatty-acid-CoA thioesterase (hexanoate), encoded by WP_068687542.1.
- ATP [cytosol] + CoA [cytosol] + H+ [periplasm] + Octanoate (n-C8:0) [periplasm] => AMP [cytosol] + H+ [cytosol] + Octanoyl-CoA (n-C8:0CoA) [cytosol] + Diphosphate [cytosol]. Fatty-acid-CoA ligase (octanoate transport via vectoral Co-A coupling), encoded by WP_068688698.1 or WP_068689409.1 or WP_068690426.1 or WP_068691755.1 or WP_068691907.1.
- H2O + Octanoyl-CoA (n-C8:0CoA) => CoA + H+ + Octanoate (n-C8:0) in the cytosol. Fatty-acid-CoA thioesterase (octanoate), encoded by WP_068687542.1.
- Acetyl-CoA + D-Glucosamine 1-phosphate => N-Acetyl-D-glucosamine 1-phosphate + CoA + H+ in the cytosol. Glucosamine-1-phosphate N-acetyltransferase (EC 2.3.1.157), encoded by WP_068687444.1 or WP_068693212.1.
- N-Acetyl-D-glucosamine 1-phosphate + H+ + UTP => Diphosphate + UDP-N-acetyl-D-glucosamine in the cytosol. UDP-N-acetylglucosamine diphosphorylase (EC 2.7.7.23), encoded by WP_068687444.1 or WP_068693212.1.
- Phosphoenolpyruvate + UDP-N-acetyl-D-glucosamine => Phosphate + UDP-N-acetyl-3-O-(1-carboxyvinyl)-D-glucosamine in the cytosol. UDP-N-acetylglucosamine 1-carboxyvinyltransferase (EC 2.5.1.7), encoded by WP_068691312.1.
- H+ + NADPH + UDP-N-acetyl-3-O-(1-carboxyvinyl)-D-glucosamine => NADP+ + UDP-N-acetylmuramate in the cytosol. UDP-N-acetylenolpyruvoylglucosamine reductase (EC 1.3.1.98), encoded by WP_068688242.1.
- L-Alanine + ATP + UDP-N-acetylmuramate => ADP + H+ + Phosphate + UDP-N-acetylmuramoyl-L-alanine in the cytosol. UDP-N-acetylmuramoyl-L-alanine synthetase (EC 6.3.2.8), encoded by WP_068689614.1.
- ATP + D-Glutamate + UDP-N-acetylmuramoyl-L-alanine => ADP + H+ + Phosphate + UDP-N-acetylmuramoyl-L-alanyl-D-glutamate in the cytosol. UDP-N-acetylmuramoyl-L-alanyl-D-glutamate synthetase (EC 6.3.2.9), encoded by WP_068689620.1.
- Meso-2,6-Diaminoheptanedioate + ATP + UDP-N-acetylmuramoyl-L-alanyl-D-glutamate => ADP + H+ + Phosphate + UDP-N-acetylmuramoyl-L-alanyl-D-gamma-glutamyl-meso-2,6-diaminopimelate in the cytosol. UDP-N-acetylmuramoyl-L-alanyl-D-glutamyl-meso-2,6-diaminopimelate synthetase (EC 6.3.2.13), encoded by WP_068688180.1 or WP_068689627.1.
- D-Glucose 1-phosphate + H+ + UTP => Diphosphate + UDPglucose in the cytosol. UTP-glucose-1-phosphate uridylyltransferase (irreversible) (EC 2.7.7.9), encoded by WP_068687900.1.
- H2O + 2 NAD+ + UDPglucose => 3 H+ + 2 NADH + UDP-D-glucuronate in the cytosol. UDPglucose 6-dehydrogenase (EC 1.1.1.22), encoded by WP_068693209.1 or WP_068693228.1.
- D-Fructose 6-phosphate + L-Glutamine => D-Glucosamine 6-phosphate + L-Glutamate in the cytosol. Glutamine-fructose-6-phosphate transaminase (EC 2.6.1.16), encoded by WP_068688342.1.
- D-Glucosamine 1-phosphate <=> D-Glucosamine 6-phosphate in the cytosol. Phosphoglucosamine mutase (EC 5.4.2.10), no gene assigned.
- D-Glutamate <=> L-Glutamate in the cytosol. Glutamate racemase (EC 5.1.1.3), encoded by WP_068688867.1.
- H2O + 1D-myo-Inositol 1-phosphate => Myo-Inositol + Phosphate in the cytosol. Myo-inositol 1-phosphatase (EC 3.1.3.25), encoded by WP_068689423.1 or WP_068693067.1.
- 2 Undecaprenyl-diphospho-N-acetylmuramoyl-(N-acetylglucosamine)-L-ala-D-glu-meso-2,6-diaminopimeloyl-D-ala-D-ala => 2 H+ + Two linked disacharide pentapeptide murein units (uncrosslinked, middle of chain) + 2 Undecaprenyl diphosphate in the extracellular space. Murein polymerizing transglycosylase, encoded by WP_084012869.1.
- Two linked disacharide pentapeptide murein units (uncrosslinked, middle of chain) => D-Alanine + Two disacharide linked murein units, pentapeptide crosslinked tetrapeptide (A2pm->D-ala) (middle of chain) in the extracellular space. Murein crosslinking transpeptidase 1A:(A2pm->D-ala) (periplasm), encoded by WP_084012869.1.
- Two linked disacharide pentapeptide murein units (uncrosslinked, middle of chain) => D-Alanyl-D-alanine + Two disacharide linked murein units, pentapeptide corsslinked tripeptide (A2pm->A2pm) (middle of chain) in the extracellular space. Murein crosslinking transpeptidase 1B:(A2pm->A2pm) (periplasm), encoded by WP_084012869.1.
- Two linked disacharide pentapeptide murein units (uncrosslinked, middle of chain) + Undecaprenyl-diphospho-N-acetylmuramoyl-(N-acetylglucosamine)-L-ala-D-glu-meso-2,6-diaminopimeloyl-D-ala-D-ala => H+ + Three linked disacharide pentapeptide murein units (uncrosslinked, middle of chain) + Undecaprenyl diphosphate in the extracellular space. Murein polymerizing transglycosylase 2 (three linked units), encoded by WP_084012869.1.
- Three linked disacharide pentapeptide murein units (uncrosslinked, middle of chain) => 2 D-Alanine + Three disacharide linked murein units (pentapeptide crosslinked tetrapeptide (A2pm->D-ala) tetrapeptide corsslinked tetrapeptide (A2pm->D-ala)) (middle of chain) in the extracellular space. Murein crosslinking transpeptidase 1A:(A2pm->D-ala) (periplasm), encoded by WP_084012869.1.
- H2O + Undecaprenyl diphosphate => H+ + Phosphate + Undecaprenyl phosphate in the cytosol. Undecaprenyl-diphosphatase, encoded by WP_068690798.1.
- GDP-D-mannose + H2O => GMP + 2 H+ + D-Mannose 1-phosphate in the cytosol. GDP-mannose phyrophosphatase (EC 3.6.1.21), no gene assigned.
- GDP + H+ + D-Mannose 1-phosphate => GDP-D-mannose + Phosphate in the cytosol. Mannose-1-phosphate guanylyltransferase (GDP) (EC 2.7.7.22), encoded by WP_068693427.1.

Subsystem: Cell Envelope Biosynthesis